Heme O biosynthesis in Flavobacterium columnare

Class: Porphyrin-containing compound metabolism. Proteins placed by automatic annotation (unreviewed entries).

Sub-pathway: heme O from protoheme
Step 1 of 1: heme o synthase (EC 2.5.1.141). Genes: cyoE (EH230_10460, A0A437UDQ6)
  heme b + (2E,6E)-farnesyl diphosphate + H2O = Fe(II)-heme o + diphosphate [RHEA:28070]
